A KEGG organism pathway
Organism: Thermobifida alba (Prokaryotes > Bacteria > Actinomycetota > Thermobifida)
The steps and any description are KEGG's general ones. This genome's genes are matched to them by orthology.
Only part of this genome's gene assignments is listed here.

Genes:
FOF52_18255: pectate lyase [K01728; EC 4.2.2.2]
FOF52_05500: AMP-binding protein [K01897; EC 6.2.1.3]
FOF52_02780: ABC transporter ATP-binding protein [K01996]
FOF52_03495: ABC transporter ATP-binding protein [K01996]
FOF52_05265: ABC transporter substrate-binding protein [K01999]
FOF52_08510: ABC transporter substrate-binding protein [K01999]
FOF52_17780: ABC transporter substrate-binding protein [K01999]
FOF52_04750: ABC transporter substrate-binding protein [K02035]
FOF52_03575: ABC transporter ATP-binding protein [K02052]
secE (FOF52_13680): preprotein translocase subunit SecE [K03073]
secG (FOF52_09865): preprotein translocase subunit SecG [K03075]
secY (FOF52_13505): preprotein translocase subunit SecY [K03076]
ffh (FOF52_21270): signal recognition particle subunit SRP54 [K03106; EC 3.6.5.4]
ftsY (FOF52_21240): fused signal recognition particle receptor [K03110]
yajC (FOF52_10360): preprotein translocase subunit YajC [K03210]
yidC (FOF52_16995): YidC/Oxa1 family membrane protein insertase [K03217]
yidC (FOF52_18480): YidC/Oxa1 family membrane protein insertase [K03217]
secD (FOF52_19705): SecD/SecF fusion protein [K12257]

Name of this pathway: Quorum sensing - Thermobifida alba
KEGG pathway talx02024
Class: Cellular Processes > Cellular community - prokaryotes

Quorum sensing (QS) is a regulatory system that allows bacteria to share information about cell density and adjust gene expression accordingly. All QS bacteria produce and release chemical signal molecules called autoinducers (AIs) that increase in concentration as a function of cell density. The most commonly studied AIs belong to one of the following three categories: acylated homoserine lactones, also referred to as AI-1, used by Gram-negative bacteria; peptide signals, used by Gram-positive bacteria; and AI-2, used by both Gram-negative and Gram-positive bacteria. QS can be divided into at least 4 steps: production of AIs by the bacterial cell; release of AIs, either actively or passively, into the surrounding environment; recognition of AIs by specific receptors; and leading to changes in gene regulation once they exceed a threshold concentration. The processes controlled by QS include virulence, competence, conjugation, antibiotic production, motility, sporulation, and biofilm formation.
